# Penicillin and cephalosporin biosynthesis - Pseudomonas parafulva
KEGG pathway ppv00311
Organism: Pseudomonas parafulva (Prokaryotes > Bacteria > other Gammaproteobacteria > Pseudomonas)
The steps and any description are KEGG's general ones. This genome's genes are matched to them by orthology.
Class: Metabolism > Biosynthesis of other secondary metabolites

[Reactions]
Penicillin => 6-Aminopenicillanate. Penicillin + H2O <=> Carboxylate + 6-Aminopenicillanate (R02170, EC 3.5.1.11). Catalysed by penicillin G amidase: NJ69_18150.
Penicillin => Penicilloic acid. Penicillin + H2O <=> Penicilloic acid (R06363, EC 3.5.2.6). Catalysed by beta-lactamase class A: NJ69_15285.
